Sphingolipid metabolism - Candidatus Bipolaricaulis sibiricus
KEGG pathway bih00600
Organism: Candidatus Bipolaricaulis sibiricus (Prokaryotes > Bacteria > Bacteria incertae sedis > Bipolaricaulis)
The steps and any description are KEGG's general ones. This genome's genes are matched to them by orthology.
Class: Metabolism > Lipid metabolism

Ceramide biosynthesis (module M00094, partly present)
1) Palmitoyl-CoA + L-Serine => 3-Dehydrosphinganine. Palmitoyl-CoA + L-Serine <=> 3-Dehydrosphinganine + CoA + CO2 (R01281, EC 2.3.1.50). Catalysed by serine palmitoyltransferase: BIP78_1224.
2) 3-Dehydrosphinganine => Sphinganine. Sphinganine + NADP+ <=> 3-Dehydrosphinganine + NADPH + H+ (R02978, EC 1.1.1.102). Catalysed by 3-dehydrosphinganine reductase: BIP78_1225.
3) Sphinganine => Dihydroceramide. Reaction R06517. No gene is listed for this step.
4) Dihydroceramide => N-Acylsphingosine. Reaction R06519. No gene is listed for this step.

Further reactions
  3-Dehydrosphinganine => Oxidized ceramide. 3-Dehydrosphinganine + Acyl-CoA <=> Oxidized ceramide + CoA (R13552, EC 2.3.1.-). Catalysed by bacterial ceramide synthase: BIP78_0502.
